Mannose type O-glycan biosynthesis - Kibdelosporangium phytohabitans
KEGG pathway kphy00515
Organism: Kibdelosporangium phytohabitans (Prokaryotes > Bacteria > Actinomycetota > Kibdelosporangium)
Genes are placed on KEGG's reference pathway by orthology. The organism may not use every step.
Class: Metabolism > Glycan biosynthesis and metabolism

Biosynthesis of mammalian O-mannosyl glycans is initiated by the transfer of mannose from mannose-P-Dol to serine or threonine residue, followed by extensions with N-acetylglucosamine (GlcNAc) and galactose (Gal) to generate core M1, M2 and M3 glycans. Core M1 and M2 glycans can then be further attached by fucose residues, sialic acid terminals and sulfatded glucuroinc acid terminals. Core M3 glycan is involved in the synthesis of alpha-dystroglycan, a heavily glycosylated protein found in muscle and brain tissues. Core M3 glycan contains a tandem repeat of ribitol 5-phosphate (Rbo5P) and -alpha3-GlcA-beta3-Xyl- repeating structures. Defects of genes encoding core glycans and modified core M3 glycans are associated with various congenital diseases, such as muscular dystrophies caused by reduced O-mannosylation of alpha-dystroglycan in skeletal muscles.

## Reactions
- Dolichyl phosphate D-mannose + [Protein]-L-serine => (Man)1 (Ser/Thr)1. Dolichyl phosphate D-mannose + [Protein]-L-serine <=> Dolichyl phosphate + G13027 (R07620, EC 2.4.1.109). Catalysed by dolichyl-phosphate-mannose-protein mannosyltransferase: AOZ06_05715, AOZ06_23480.

## Compounds on the reference map, across all species
CTP; CDP-ribitol; D-Ribitol 5-phosphate; [Protein]-L-serine; Dolichyl phosphate D-mannose; (GlcNAc)1 (Man)1 (Ser/Thr)1; (Man)1 (Ser/Thr)1; (GlcNAc)2 (Man)1 (Ser/Thr)1; (Gal)1 (GlcA)1 (GlcNAc)1 (Man)1 (Ser/Thr)1; (Gal)2 (GlcA)1 (GlcNAc)2 (Man)1 (Ser/Thr)1; O-Mannose core M1; (Gal)1 (GlcNAc)1 (Man)1 (Neu5Ac)1 (Ser/Thr)1; O-Mannose core M2; (GlcNAc)1 (Man)1 (Ser/Thr)1; (Gal)1 (GlcA)1 (GlcNAc)1 (Man)1 (S)1 (Ser/Thr)1; (Gal)2 (GlcA)1 (GlcNAc)2 (Man)1 (S)1 (Ser/Thr)1; (Gal)2 (GlcNAc)2 (Man)1 (Neu5Ac)2 (Ser/Thr)1; O-mannose core M3; Phospho-core M3; (GalNAc)1 (GlcNAc)1 (Man)1 (Rib-ol)1 (P)2 (Ser/Thr)1; (GalNAc)1 (GlcNAc)1 (Man)1 (Rib-ol)2 (P)3 (Ser/Thr)1; (GalNAc)1 (GlcNAc)1 (Man)1 (Rib-ol)2 (Xyl)1 (P)3 (Ser/Thr)1; (GalNAc)1 (GlcA)1 (GlcNAc)1 (Man)1 (Rib-ol)2 (Xyl)1 (P)3 (Ser/Thr)1; (GalNAc)1 (GlcA)1 (GlcNAc)1 (Man)1 (Rib-ol)2 (Xyl)2 (P)3 (Ser/Thr)1; (GalNAc)1 (GlcA)2 (GlcNAc)1 (Man)1 (Rib-ol)2 (Xyl)2 (P)3 (Ser/Thr)1; (GalNAc)1 (GlcA)2 (GlcNAc)1 (Man)1 (Rib-ol)2 (Xyl)2 (*)1 (P)3 (Ser/Thr)1; (Gal)1 (GlcNAc)1 (LFuc)1 (Man)1 (Ser/Thr)1
